Organism: Ailuropoda melanoleuca. Proteins placed by automatic annotation (unreviewed entries).

Member: hyaluronan synthase (EC 2.4.1.212). Genes: HAS2 (D2HYK7)
  [hyaluronan](n) + UDP-N-acetyl-alpha-D-glucosamine = N-acetyl-beta-D-glucosaminyl-(1->4)-[hyaluronan](n) + UDP + H(+) [RHEA:20465]
  N-acetyl-beta-D-glucosaminyl-(1->4)-[hyaluronan](n) + UDP-alpha-D-glucuronate = [hyaluronan](n+1) + UDP + H(+) [RHEA:12528]

Pathway: hyaluronan biosynthesis (glycan biosynthesis) in Ailuropoda melanoleuca.
